# KEGG_1,8-CINEOLE_SYNTHASE

Organism: Populus trichocarpa
Source: PlantGSEA

1,8-cineole synthase

Genes (2):
Potri.T000300 Potri.T001000
